Phytohormone action > ethylene > perception and signal transduction > EIN3 transcription factor activity > transcription factor (EIN3/EIL)
Chenopodium quinoa, MapMan bin assignment (MapMan store resource 546)

Identifier: 11.5.2.8.1
Parent bin: Phytohormone action > ethylene > perception and signal transduction > EIN3 transcription factor activity

Genes assigned to this bin (3):
- aur62034107-ra
- aur62034108-ra
- aur62041277-ra
